1,4-dihydroxy-2-naphthoate biosynthesis in Tistlia consotensis USBA 355

Class: Quinol/quinone metabolism. Proteins placed by automatic annotation (unreviewed entries).

Sub-pathway: 1,4-dihydroxy-2-naphthoate from chorismate
Step 2 of 7: 2-succinyl-5-enolpyruvyl-6-hydroxy-3-cyclohexene-1-carboxylic-acid synthase (EC 2.2.1.9). Genes: menD (SAMN05428998_103174, A0A1Y6BDQ5)
  isochorismate + 2-oxoglutarate + H(+) = 5-enolpyruvoyl-6-hydroxy-2-succinyl-cyclohex-3-ene-1-carboxylate + CO2 [RHEA:25593]
Step 6 of 7: 1,4-dihydroxy-2-naphthoyl-CoA synthase (EC 4.1.3.36). Genes: menB (SAMN05428998_101359, A0A1Y6B920)
  2-succinylbenzoyl-CoA + H(+) = 1,4-dihydroxy-2-naphthoyl-CoA + H2O [RHEA:26562]
